A KEGG organism pathway
Organism: Halopiger xanaduensis (Prokaryotes > Archaea > Methanobacteriota > Halopiger)
The steps and any description are KEGG's general ones. This genome's genes are matched to them by orthology.

## Genes
* Halxa_1086: anthranilate synthase component I [K01657; EC 4.1.3.27]
* Halxa_3971: para-aminobenzoate synthase component I [K01657; EC 4.1.3.27]
* Halxa_1087: glutamine amidotransferase of anthranilate synthase [K01658; EC 4.1.3.27]
* Halxa_3972: glutamine amidotransferase of anthranilate synthase [K01658; EC 4.1.3.27]
* Halxa_3602: Extracellular ligand-binding receptor [K01999]
* Halxa_3873: beta-lactamase domain protein [K13075; EC 3.1.1.81]
* Halxa_1750: Long-chain-fatty-acid--CoA ligase [K01897; EC 6.2.1.3]
* Halxa_0371: ABC-type transporter, periplasmic subunit [K02035]
* Halxa_0381: ABC-type transporter, periplasmic subunit [K02035]
* Halxa_0443: ABC-type transporter, periplasmic subunit [K02035]
* Halxa_0482: ABC-type transporter, periplasmic subunit [K02035]
* Halxa_0508: ABC-type transporter, periplasmic subunit [K02035]
* Halxa_0533: ABC-type transporter, periplasmic subunit [K02035]
* Halxa_1059: ABC-type transporter, periplasmic subunit [K02035]
* Halxa_1498: ABC-type transporter, periplasmic subunit [K02035]
* Halxa_2889: ABC-type transporter, periplasmic subunit [K02035]
* Halxa_3364: ABC-type transporter, periplasmic subunit [K02035]
* Halxa_3766: ABC-type transporter, periplasmic subunit [K02035]
* Halxa_3793: ABC-type transporter, periplasmic subunit [K02035]
* Halxa_3940: ABC-type transporter, periplasmic subunit [K02035]
* Halxa_0370: ABC-type transporter, integral membrane subunit [K02033]
* Halxa_0378: ABC-type transporter, integral membrane subunit [K02033]
* Halxa_0444: ABC-type transporter, integral membrane subunit [K02033]
* Halxa_0481: ABC-type transporter, integral membrane subunit [K02033]
* Halxa_0509: ABC-type transporter, integral membrane subunit [K02033]
* Halxa_1060: ABC-type transporter, integral membrane subunit [K02033]
* Halxa_1497: ABC-type transporter, integral membrane subunit [K02033]
* Halxa_3939: ABC-type transporter, integral membrane subunit [K02033]
* Halxa_0369: ABC-type transporter, integral membrane subunit [K02034]
* Halxa_0379: ABC-type transporter, integral membrane subunit [K02034]
* Halxa_0445: ABC-type transporter, integral membrane subunit [K02034]
* Halxa_0480: ABC-type transporter, integral membrane subunit [K02034]
* Halxa_0510: ABC-type transporter, integral membrane subunit [K02034]
* Halxa_1061: ABC-type transporter, integral membrane subunit [K02034]
* Halxa_1496: ABC-type transporter, integral membrane subunit [K02034]
* Halxa_3938: ABC-type transporter, integral membrane subunit [K02034]
* Halxa_0368: oligopeptide/dipeptide ABC transporter, ATPase subunit [K02031]
* Halxa_0380: oligopeptide/dipeptide ABC transporter, ATPase subunit [K02031]
* Halxa_0446: oligopeptide/dipeptide ABC transporter, ATPase subunit [K02031]
* Halxa_0478: oligopeptide/dipeptide ABC transporter, ATPase subunit [K02031]
* Halxa_0511: oligopeptide/dipeptide ABC transporter, ATPase subunit [K02031]
* Halxa_1062: oligopeptide/dipeptide ABC transporter, ATPase subunit [K02031]
* Halxa_1495: oligopeptide/dipeptide ABC transporter, ATPase subunit [K02031]
* Halxa_3768: oligopeptide/dipeptide ABC transporter, ATPase subunit [K02031]
* Halxa_3937: oligopeptide/dipeptide ABC transporter, ATPase subunit [K02031]
* Halxa_0367: oligopeptide/dipeptide ABC transporter, ATPase subunit [K02032]
* Halxa_1063: oligopeptide/dipeptide ABC transporter, ATPase subunit [K02032]
* Halxa_3936: oligopeptide/dipeptide ABC transporter, ATPase subunit [K02032]
* Halxa_0799: Thermitase [K14645; EC 3.4.21.-]
* Halxa_1009: preprotein translocase, SecY subunit [K03076]
* Halxa_1301: signal recognition particle-docking protein FtsY [K03110]
* Halxa_1336: Signal recognition 54 kDa protein [K03106; EC 3.6.5.4]

This pathway is Quorum sensing - Halopiger xanaduensis.
KEGG pathway hxa02024
Class: Cellular Processes > Cellular community - prokaryotes
